Arginine and proline metabolism in Bacteroides fragilis ERR1204056
Subsystem of AGORA2 Bacteroides fragilis ERR1204056, a genome-scale metabolic model of Bacteroides fragilis ERR1204056, version 2.01. It holds 23 reactions and 20 genes.

reaction | equation | compartment | EC | gene rule | PMID
5DOAN: 5-deoxyadenosine nuclosidase | 5-Deoxyadenosine + Water => 5-deoxyribose + Adenine | cytosol | - | - | -
ACGK: acetylglutamate kinase | N-acetyl-L-glutamate(2-) + ATP => N-acetyl-L-gamma-glutamyl phosphate(3-) + ADP | cytosol | 2.7.2.8 | ERR1204056.contigs.RAST.CDS.1008 | -
ACOCT: N-acetylornithine carbamoyltransferase | N(2)-acetyl-L-ornithine + Carbamoyl phosphate => N-Acetyl-L-citrulline + hydrogenphosphate | cytosol | 2.1.3.9 | ERR1204056.contigs.RAST.CDS.4234 | -
ACOTA: acetylornithine transaminase | N(2)-acetyl-L-ornithine + 2-Oxoglutarate <=> 2-acetamido-5-oxopentanoate + L-glutamate | cytosol | 2.6.1.11 | ERR1204056.contigs.RAST.CDS.4258 | -
GLU5K: glutamate 5-kinase | ATP + L-glutamate => ADP + L-Glutamate 5-phosphate | cytosol | 2.7.2.11 | ERR1204056.contigs.RAST.CDS.4238 | -
G5SDr: Glutamate-5-semialdehyde dehydrogenase, reversible | L-Glutamate 5-phosphate + proton + Nicotinamide adenine dinucleotide phosphate - reduced <=> L-Glutamate 5-semialdehyde + Nicotinamide adenine dinucleotide phosphate + hydrogenphosphate | cytosol | 1.2.1.41 | ERR1204056.contigs.RAST.CDS.4237 | -
ADMDC: Adenosylmethionine Decarboxylase | S-Adenosyl-L-methionine + proton => S-Adenosylmethioninamine + Carbon dioxide | cytosol | 4.1.1.50 | - | -
AMID: amidase | 4-Guanidinobutanamide + Water => 4-Guanidinobutanoate + Ammonium | cytosol | 3.5.1.4 | ERR1204056.contigs.RAST.CDS.2101 or ERR1204056.contigs.RAST.CDS.1113 | -
AMID2: amidase | Water + 2-Phenylacetamide => Ammonium + phenylacetate | cytosol | 3.5.1.4 | ERR1204056.contigs.RAST.CDS.2101 or ERR1204056.contigs.RAST.CDS.1113 | -
AMID4: amidase | Acetamide + Water => Acetate + Ammonium | cytosol | 3.5.1.4 | ERR1204056.contigs.RAST.CDS.2101 or ERR1204056.contigs.RAST.CDS.1113 | -
AMID5: amidase | Acrylamide + Water => acrylate + Ammonium | cytosol | 3.5.1.4 | ERR1204056.contigs.RAST.CDS.2101 or ERR1204056.contigs.RAST.CDS.1113 | -
ARGDC: arginine decarboxylase | L-arginine + proton => agmatinium(2+) + Carbon dioxide | cytosol | 4.1.1.19 | ERR1204056.contigs.RAST.CDS.1007 | -
AGMD: Agmantine deiminase | agmatinium(2+) + Water => N-Carbamoylputrescine + Ammonium | cytosol | 3.5.3.12 | ERR1204056.contigs.RAST.CDS.1114 | -
AGMT: agmatinase | agmatinium(2+) + Water => Putrescine + Urea | cytosol | 3.5.3.11 | - | -
EHGLAT: L-Erythro-4-Hydroxyglutamate:2-Oxoglutarate Aminotransferase | 2-Oxoglutarate + erythro-4-hydroxy-L-glutamate(1-) => 4-hydroxy-2-oxoglutarate(2-) + L-glutamate | cytosol | 2.6.1.1 | ERR1204056.contigs.RAST.CDS.1364 or ERR1204056.contigs.RAST.CDS.3289 or ERR1204056.contigs.RAST.CDS.3099 or ERR1204056.contigs.RAST.CDS.250 or ERR1204056.contigs.RAST.CDS.4323 | -
DDPGA: 2-dehydro-3-deoxy-phosphogluconate aldolase | 4-hydroxy-2-oxoglutarate(2-) <=> glyoxylate + Pyruvate | cytosol | 4.1.2.14 | ERR1204056.contigs.RAST.CDS.1890 and ERR1204056.contigs.RAST.CDS.1890 | -
MTAN: methylthioadenosine nucleosidase | 5-Methylthioadenosine + Water => 5-Methylthio-D-ribose + Adenine | cytosol | 3.2.2.16 | ERR1204056.contigs.RAST.CDS.3828 and ERR1204056.contigs.RAST.CDS.3828 | -
P5CRyr: L-ProlineNADP+ 5-oxidoreductase | Nicotinamide adenine dinucleotide phosphate + L-proline <=> 1-Pyrroline-5-carboxylate + 2 proton + Nicotinamide adenine dinucleotide phosphate - reduced | cytosol | 1.5.1.2 | ERR1204056.contigs.RAST.CDS.4257 | -
PRO1x: L-ProlineNAD+ 5-Oxidoreductase | Nicotinamide adenine dinucleotide + L-proline => 1-Pyrroline-5-carboxylate + 2 proton + Nicotinamide adenine dinucleotide - reduced | cytosol | 1.5.1.2, 1.5.99.8 | ERR1204056.contigs.RAST.CDS.4257 | -
PROD2: Proline Dehydrogenase | Flavin adenine dinucleotide oxidized + L-proline => 1-Pyrroline-5-carboxylate + Flavin adenine dinucleotide reduced + proton | cytosol | 1.5.-.-, 1.5.99.8 | ERR1204056.contigs.RAST.CDS.4019 or ERR1204056.contigs.RAST.CDS.4018 | -
PROD3: Proline dehydrogenase (trans-4-Hydroxy-L-proline) | trans-4-hydroxy-L-proline + Flavin adenine dinucleotide oxidized <=> L-1-Pyrroline-3-hydroxy-5-carboxylate + Flavin adenine dinucleotide reduced + proton | cytosol | 1.5.99.8 | ERR1204056.contigs.RAST.CDS.4018 or ERR1204056.contigs.RAST.CDS.4019 | -
SPMDAT1: Spermidine acetyltransferase | Acetyl-CoA + Spermidine => N(1)-acetylspermidinium(2+) + Coenzyme A + proton | cytosol | 2.3.1.57 | ERR1204056.contigs.RAST.CDS.3287 | -
SPMDAT2: Spermidine acetyltransferase (N8) | Acetyl-CoA + Spermidine => Coenzyme A + proton + N(8)-acetylspermidinium(2+) | cytosol | 2.3.1.57, 2.6.1.29 | ERR1204056.contigs.RAST.CDS.3287 | -

Genes: ERR1204056.contigs.RAST.CDS.1008, ERR1204056.contigs.RAST.CDS.4234, ERR1204056.contigs.RAST.CDS.4258, ERR1204056.contigs.RAST.CDS.1114, ERR1204056.contigs.RAST.CDS.2101, ERR1204056.contigs.RAST.CDS.1113, ERR1204056.contigs.RAST.CDS.1007, ERR1204056.contigs.RAST.CDS.1890, ERR1204056.contigs.RAST.CDS.1364, ERR1204056.contigs.RAST.CDS.3289, ERR1204056.contigs.RAST.CDS.3099, ERR1204056.contigs.RAST.CDS.250, ERR1204056.contigs.RAST.CDS.4323, ERR1204056.contigs.RAST.CDS.4237, ERR1204056.contigs.RAST.CDS.4238, ERR1204056.contigs.RAST.CDS.3828, ERR1204056.contigs.RAST.CDS.4257, ERR1204056.contigs.RAST.CDS.4019, ERR1204056.contigs.RAST.CDS.4018, ERR1204056.contigs.RAST.CDS.3287